Tryptophan metabolism - Edaphobacter sp. 12200R-103
KEGG pathway eda00380
Organism: Edaphobacter sp. 12200R-103 (Prokaryotes > Bacteria > Acidobacteriota > Edaphobacter)
Genes are placed on KEGG's reference pathway by orthology. The organism may not use every step.
Class: Metabolism > Amino acid metabolism

Reactions:
5-Hydroxy-L-tryptophan => Serotonin. 5-Hydroxy-L-tryptophan <=> Serotonin + CO2 (R02701, EC 4.1.1.28). Catalysed by aromatic-L-amino-acid/L-tryptophan decarboxylase: GWR55_08990.
L-Tryptophan => Tryptamine. L-Tryptophan <=> Tryptamine + CO2 (R00685, EC 4.1.1.105, 4.1.1.28). Catalysed by aromatic-L-amino-acid/L-tryptophan decarboxylase: GWR55_08990.
3-Hydroxyanthranilate => Cinnavalininate. 2 3-Hydroxyanthranilate + 4 Oxygen <=> Cinnavalininate + 2 Superoxide + 2 Hydrogen peroxide + 2 H+ (R02670, EC 1.11.1.21, 1.11.1.6). Catalysed by catalase: GWR55_05465; catalase-peroxidase: katG (GWR55_13855).
(Indol-3-yl)acetamide => Indole-3-acetate. (Indol-3-yl)acetamide + H2O <=> Indole-3-acetate + Ammonia (R03096, EC 3.5.1.4). Catalysed by amidase: GWR55_18115.
2-Oxoadipate => Glutaryl-CoA. 2-Oxoadipate + CoA + NAD+ <=> Glutaryl-CoA + CO2 + NADH + H+ (R01933, EC 1.2.1.-). Catalysed by dihydrolipoyl dehydrogenase: lpdA (GWR55_14080).
Acetoacetyl-CoA => Acetyl-CoA. 2 Acetyl-CoA <=> CoA + Acetoacetyl-CoA (R00238, EC 2.3.1.9). Catalysed by acetyl-CoA C-acetyltransferase: GWR55_09185.
5-Hydroxykynurenine => 5-Hydroxykynurenamine. 5-Hydroxykynurenamine + CO2 <=> 5-Hydroxykynurenine (R04909, EC 4.1.1.28). Catalysed by aromatic-L-amino-acid/L-tryptophan decarboxylase: GWR55_08990.
